Central Metabolism in Pseudomonas pohangensis DSM 17875
Subsystem of EMBL GEMs Pseudomonas pohangensis DSM 17875, a genome-scale metabolic model of Pseudomonas pohangensis DSM 17875. It holds 3 reactions and 6 genes.
The model file names no subsystems; reactions are grouped by the subsystem or pathway that their identifiers have in BiGG, VMH, KEGG or MetaCyc, so a group may be only a fragment of its pathway.

1. Glycerol-3-phosphate dehydrogenase (FAD), EC 1.1.99.5
   FAD + Glycerol 3-phosphate => Dihydroxyacetone phosphate + FADH2  (cytosol)
   Genes: WP_090194728.1 or WP_090195197.1

2. 3-oxoacid CoA-transferase (Succinyl-CoA: acetoacetate), EC 2.8.3.5
   Acetoacetate + Succinyl-CoA => Acetoacetyl-CoA + Succinate  (cytosol)
   Genes: WP_090193874.1 or WP_090194183.1 or (WP_090193872.1 and WP_090193874.1) or (WP_090193874.1 and WP_090194183.1)

3. Pyruvate synthase
   CoA + Pyruvate + Ferredoxin (oxidized form 4:2) => Acetyl-CoA + CO2 + H+ + Ferredoxin (reduced form 4:2)  (cytosol)
   Genes: WP_090194704.1

Genes: WP_090194728.1, WP_090195197.1, WP_090193874.1, WP_090194183.1, WP_090193872.1, WP_090194704.1